Organism: Salvia bowleyana
Source: MapMan bin assignment (PLAZA 5.0)

Polypeptide (6):
SalBow1G8504, SalBow7G0195, SalBow7G0789, SalBow7G3310, SalBow8G0077, SalBow8G4149

MapMan bin: Phytohormone action > signalling peptides > NCRP (non-cysteine-rich-peptide) category > CLE-peptide activity
Identifier: 11.10.1.10
Parent bin: Phytohormone action > signalling peptides > NCRP (non-cysteine-rich-peptide) category
Child terms with annotated genes: Phytohormone action > signalling peptides > NCRP (non-cysteine-rich-peptide) category > CLE-peptide activity > CLE-precursor polypeptide (6)
